Gut microbiome atlas model msp_1718: Steroid hormone biosynthesis
Organism: unclassified Blautia (metagenomic species pangenome msp_1718)
4 reactions.
The model file names no subsystems; reactions are grouped by the subsystem or pathway that their identifiers have in BiGG, VMH, KEGG or MetaCyc, so a group may be only a fragment of its pathway.

1. 3beta-Hydroxyandrost-5-en-17-one 3-sulfate sulfohydrolase, EC 3.1.6.2
   H2O + Dehydroepiandrosterone sulfate -> Sulfate + H+ + DHA  (cytosol)

2. Cholesterol-sulfate sulfohydrolase, EC 3.1.6.2
   Sulfate + Cholesterol <-> H2O + Cholesterol sulfate  (cytosol)

3. Pregnenolone-sulfate sulfohydrolase, EC 3.1.6.2
   Sulfate + Pregnenolone <-> H2O + Pregnenolone sulfate  (cytosol)

4. Estrone 3-sulfate sulfohydrolase, EC 3.1.6.1
   H2O + Estrone 3-sulfate -> Sulfate + H+ + Estrone  (cytosol)